Glycolysis in Phainopepla nitens

Class: Carbohydrate degradation. Proteins placed by automatic annotation (unreviewed entries).

Sub-pathway: D-glyceraldehyde 3-phosphate and glycerone phosphate from D-glucose
Step 1 of 4: hexokinase (EC 2.7.1.1); glucokinase (EC 2.7.1.2). Genes: Hk1_0 (PHANIT_R08703, A0A7L1TXZ8), Hk2 (PHANIT_R03260, A0A7L1U4K5), Hk1_1 (PHANIT_R08707, A0A7L1U7J0)
  D-glucose + ATP = D-glucose 6-phosphate + ADP + H(+) [RHEA:17825]
  a D-hexose + ATP = a D-hexose 6-phosphate + ADP + H(+) [RHEA:22740]
  D-fructose + ATP = D-fructose 6-phosphate + ADP + H(+) [RHEA:16125]
Step 1 of 4: hexokinase (EC 2.7.1.1); glucokinase (EC 2.7.1.2); mannokinase (EC 2.7.1.7). Genes: Hk3 (PHANIT_R12030, A0A7L1U513), Gck (PHANIT_R11359, A0A7L1UCV4)
  D-glucose + ATP = D-glucose 6-phosphate + ADP + H(+) [RHEA:17825]
  a D-hexose + ATP = a D-hexose 6-phosphate + ADP + H(+) [RHEA:22740]
  D-fructose + ATP = D-fructose 6-phosphate + ADP + H(+) [RHEA:16125]
  D-mannose + ATP = D-mannose 6-phosphate + ADP + H(+) [RHEA:11028]
Step 2 of 4: glucose-6-phosphate isomerase (EC 5.3.1.9). Genes: Gpi (PHANIT_R08591, A0A7L1TUJ0)
  alpha-D-glucose 6-phosphate = beta-D-fructose 6-phosphate [RHEA:11816]
Step 3 of 4: 6-phosphofructokinase (EC 2.7.1.11). Genes: Pfkm_0 (PHANIT_R12870, A0A7L1TPM7), Pfkp (PHANIT_R10562, A0A7L1TWH2), Pfkl_0 (PHANIT_R06501, A0A7L1U1I2), Pfkl_1 (PHANIT_R06503, A0A7L1U1K8), Pfkm_1 (PHANIT_R14419, A0A7L1U9L2)
  beta-D-fructose 6-phosphate + ATP = beta-D-fructose 1,6-bisphosphate + ADP + H(+) [RHEA:16109]
Step 4 of 4: fructose-bisphosphate aldolase (EC 4.1.2.13). Genes: Aldoc (PHANIT_R05036, A0A7L1TYJ5), Aldob (PHANIT_R09715, A0A7L1U9L5)
  beta-D-fructose 1,6-bisphosphate = D-glyceraldehyde 3-phosphate + dihydroxyacetone phosphate [RHEA:14729]

Sub-pathway: D-glyceraldehyde 3-phosphate from glycerone phosphate
Step 1 of 1: triose-phosphate isomerase (EC 5.3.1.1); methylglyoxal synthase (EC 4.2.3.3). Genes: Tpi1 (PHANIT_R13574, A0A7L1TPK6)
  D-glyceraldehyde 3-phosphate = dihydroxyacetone phosphate [RHEA:18585]
  dihydroxyacetone phosphate = methylglyoxal + phosphate [RHEA:17937]

Sub-pathway: pyruvate from D-glyceraldehyde 3-phosphate
Step 1 of 5: glyceraldehyde-3-phosphate dehydrogenase (phosphorylating) (EC 1.2.1.12); glyceraldehyde-3-phosphate dehydrogenase (NAD(P)(+)) (phosphorylating) (EC 1.2.1.59). Genes: Gapdh (PHANIT_R10413, A0A7L1U5Y1)
  D-glyceraldehyde 3-phosphate + phosphate + NAD(+) = (2R)-3-phospho-glyceroyl phosphate + NADH + H(+) [RHEA:10300]
  S-nitroso-L-cysteinyl-[GAPDH] + L-cysteinyl-[protein] = L-cysteinyl-[GAPDH] + S-nitroso-L-cysteinyl-[protein] [RHEA:66684]
Step 2 of 5: phosphoglycerate kinase (EC 2.7.2.3). Genes: Pgk (PHANIT_R08887, A0A7L1TQV6)
  (2R)-3-phosphoglycerate + ATP = (2R)-3-phospho-glyceroyl phosphate + ADP [RHEA:14801]
Step 4 of 5: phosphopyruvate hydratase (EC 4.2.1.11). Genes: Eno4 (PHANIT_R07562, A0A7L1TUL8), Eno1 (PHANIT_R06500, A0A7L1UL74)
  (2R)-2-phosphoglycerate = phosphoenolpyruvate + H2O [RHEA:10164]
Step 5 of 5: pyruvate kinase (EC 2.7.1.40). Genes: Pkm (PHANIT_R11765, A0A7L1TWZ0)
  pyruvate + ATP = phosphoenolpyruvate + ADP + H(+) [RHEA:18157]

Not placed at a step:
Other members. Genes: Eno2 (PHANIT_R13575, A0A7L1TPH2)
